Glycolysis in Desulfococcus multivorans DSM 2059

Class: Carbohydrate degradation. Proteins placed by automatic annotation (unreviewed entries).

Sub-pathway: D-glyceraldehyde 3-phosphate and glycerone phosphate from D-glucose
Step 2 of 4: glucose-6-phosphate isomerase (EC 5.3.1.9). Genes: pgi (dsmv_2559, S7TRW1)
  alpha-D-glucose 6-phosphate = beta-D-fructose 6-phosphate [RHEA:11816]
Step 3 of 4: diphosphate--fructose-6-phosphate 1-phosphotransferase (EC 2.7.1.90). Genes: dsmv_3072 (S7UY94)
  beta-D-fructose 6-phosphate + diphosphate = beta-D-fructose 1,6-bisphosphate + phosphate + H(+) [RHEA:13613]
Step 3 of 4: 6-phosphofructokinase (EC 2.7.1.11). Genes: pfkA (dsmv_0685, S7TH90)
  beta-D-fructose 6-phosphate + ATP = beta-D-fructose 1,6-bisphosphate + ADP + H(+) [RHEA:16109]
Step 3 of 4: 6-phosphofructokinase (EC 2.7.1.11); diphosphate--fructose-6-phosphate 1-phosphotransferase (EC 2.7.1.90). Genes: pfkA (dsmv_0216, S7TPH2)
  beta-D-fructose 6-phosphate + ATP = beta-D-fructose 1,6-bisphosphate + ADP + H(+) [RHEA:16109]
  beta-D-fructose 6-phosphate + diphosphate = beta-D-fructose 1,6-bisphosphate + phosphate + H(+) [RHEA:13613]

Sub-pathway: D-glyceraldehyde 3-phosphate from glycerone phosphate
Step 1 of 1: triose-phosphate isomerase (EC 5.3.1.1). Genes: tpiA (dsmv_0307, S7TNW1)
  D-glyceraldehyde 3-phosphate = dihydroxyacetone phosphate [RHEA:18585]

Sub-pathway: pyruvate from D-glyceraldehyde 3-phosphate
Step 2 of 5: phosphoglycerate kinase (EC 2.7.2.3). Genes: pgk (dsmv_0527, S7TF50)
  (2R)-3-phosphoglycerate + ATP = (2R)-3-phospho-glyceroyl phosphate + ADP [RHEA:14801]
Step 3 of 5: phosphoglycerate mutase (2,3-diphosphoglycerate-dependent) (EC 5.4.2.11); phosphoglycerate mutase (2,3-diphosphoglycerate-independent) (EC 5.4.2.12). Genes: gpmI (dsmv_3217, S7URB5)
  (2R)-2-phosphoglycerate = (2R)-3-phosphoglycerate [RHEA:15901]
Step 4 of 5: phosphopyruvate hydratase (EC 4.2.1.11). Genes: eno (dsmv_1570, S7TZR4)
  (2R)-2-phosphoglycerate = phosphoenolpyruvate + H2O [RHEA:10164]
Step 5 of 5: pyruvate kinase (EC 2.7.1.40). Genes: dsmv_0033 (S7U0U1)
  pyruvate + ATP = phosphoenolpyruvate + ADP + H(+) [RHEA:18157]
